Chorismate biosynthesis in Stieleria marina

Class: Metabolic intermediate biosynthesis. Proteins placed by automatic annotation (unreviewed entries).

Sub-pathway: chorismate from D-erythrose 4-phosphate and phosphoenolpyruvate
Step 1 of 7: 3-deoxy-7-phosphoheptulonate synthase (EC 2.5.1.54). Genes: aroH_1 (K239x_03700, A0A517NMS1), aroG (K239x_49600, A0A517P0P7)
  D-erythrose 4-phosphate + phosphoenolpyruvate + H2O = 7-phospho-2-dehydro-3-deoxy-D-arabino-heptonate + phosphate [RHEA:14717]
Step 2 of 7: 3-dehydroquinate synthase (EC 4.2.3.4). Genes: aroB_2 (K239x_44030, A0A517NZ66)
  7-phospho-2-dehydro-3-deoxy-D-arabino-heptonate = 3-dehydroquinate + phosphate [RHEA:21968]
Step 3 of 7: 3-dehydroquinate dehydratase (EC 4.2.1.10); shikimate dehydrogenase (NADP(+)) (EC 1.1.1.25). Genes: aroE (K239x_10990, A0A517NPV2)
  3-dehydroquinate = 3-dehydroshikimate + H2O [RHEA:21096]
  shikimate + NADP(+) = 3-dehydroshikimate + NADPH + H(+) [RHEA:17737]
Step 5 of 7: shikimate kinase (EC 2.7.1.71). Genes: aroL (K239x_11640, A0A517NQ21)
  shikimate + ATP = 3-phosphoshikimate + ADP + H(+) [RHEA:13121]
Step 6 of 7: 3-phosphoshikimate 1-carboxyvinyltransferase (EC 2.5.1.19). Genes: aroA (K239x_23650, A0A517NTG8)
  3-phosphoshikimate + phosphoenolpyruvate = 5-O-(1-carboxyvinyl)-3-phosphoshikimate + phosphate [RHEA:21256]
Step 7 of 7: chorismate synthase (EC 4.2.3.5). Genes: aroC (K239x_14220, A0A517NQS5)
  5-O-(1-carboxyvinyl)-3-phosphoshikimate = chorismate + phosphate [RHEA:21020]
